Cysteine and methionine metabolism - Azospira oryzae
KEGG pathway dsu00270
Organism: Azospira oryzae (Prokaryotes > Bacteria > Betaproteobacteria > Azospira)
Derived from the reference map by orthology, which does not show that the pathway is active here.
Class: Metabolism > Amino acid metabolism

Cysteine and methionine are sulfur-containing amino acids. Cysteine is synthesized from serine through different pathways in different organism groups. In bacteria and plants, cysteine is converted from serine (via acetylserine) by transfer of hydrogen sulfide. In animals, methionine-derived homocysteine is used as sulfur source and its condensation product with serine (cystathionine) is converted to cysteine. Cysteine is metabolized to pyruvate in multiple routes. Methionine is an essential amino acid, which animals cannot synthesize. In bacteria and plants, methionine is synthesized from aspartate. S-Adenosylmethionine (SAM), synthesized from methionine and ATP, is a methyl group donor in many important transfer reactions including DNA methylation for regulation of gene expression. SAM may also be used to regenerate methionine in the methionine salvage pathway.

Methionine biosynthesis, aspartate => homoserine => methionine (module M00017, complete in this genome):
Step 1: L-Aspartate => 4-Phospho-L-aspartate. ATP + L-Aspartate <=> ADP + 4-Phospho-L-aspartate (R00480, EC 2.7.2.4). Catalysed by aspartate kinase: Dsui_2134.
Step 2: 4-Phospho-L-aspartate => L-Aspartate 4-semialdehyde. L-Aspartate 4-semialdehyde + Orthophosphate + NADP+ <=> 4-Phospho-L-aspartate + NADPH + H+ (R02291, EC 1.2.1.11). Catalysed by aspartate-semialdehyde dehydrogenase: Dsui_3197.
Step 3: L-Aspartate 4-semialdehyde <=> L-Homoserine. L-Homoserine + NAD+ <=> L-Aspartate 4-semialdehyde + NADH + H+ (R01773, EC 1.1.1.3). Catalysed by homoserine dehydrogenase: Dsui_2907. Alternatively: L-Homoserine + NADP+ <=> L-Aspartate 4-semialdehyde + NADPH + H+ (R01775, EC 1.1.1.3). Catalysed by homoserine dehydrogenase: Dsui_2907.
Step 4: L-Homoserine <=> O-Succinyl-L-homoserine. Succinyl-CoA + L-Homoserine <=> CoA + O-Succinyl-L-homoserine (R01777, EC 2.3.1.46). Catalysed by homoserine O-acetyltransferase/O-succinyltransferase: Dsui_0741.
Step 5: O-Succinyl-L-homoserine => L-Cystathionine. O-Succinyl-L-homoserine + L-Cysteine <=> L-Cystathionine + Succinate (R03260, EC 2.5.1.48). Catalysed by cystathionine gamma-synthase: Dsui_0429.
Step 6: From the product of step 3: L-Homoserine => O-Phospho-L-homoserine. Reaction R01771. No gene is listed for this step.
Step 7: O-Phospho-L-homoserine => L-Cystathionine. Reaction R13363. No gene is listed for this step.
Step 8: L-Cystathionine => L-Homocysteine. L-Cystathionine + H2O <=> L-Homocysteine + Ammonia + Pyruvate (R01286, EC 4.4.1.13). Catalysed by cysteine-S-conjugate beta-lyase: Dsui_3257.
Step 9: L-Homocysteine => L-Methionine. 5-Methyltetrahydrofolate + L-Homocysteine <=> Tetrahydrofolate + L-Methionine (R00946, EC 2.1.1.13). Catalysed by 5-methyltetrahydrofolate--homocysteine methyltransferase: Dsui_0779.

Cysteine biosynthesis, serine => cysteine (module M00021, complete in this genome):
Step 1: L-Serine <=> O-Acetyl-L-serine. L-Serine + Acetyl-CoA <=> O-Acetyl-L-serine + CoA (R00586, EC 2.3.1.30). Catalysed by serine O-acetyltransferase: Dsui_2368, Dsui_2113.
Step 2: O-Acetyl-L-serine + Hydrogen sulfide => L-Cysteine. O-Acetyl-L-serine + Hydrogen sulfide <=> L-Cysteine + Acetate (R00897, EC 2.5.1.47). Catalysed by cysteine synthase: Dsui_3208, Dsui_2521.

Cysteine biosynthesis, homocysteine + serine => cysteine (module M00338, complete in this genome):
Step 1: L-Serine + L-Homocysteine => L-Cystathionine. L-Serine + L-Homocysteine <=> L-Cystathionine + H2O (R01290, EC 4.2.1.22). Catalysed by cystathionine beta-synthase: Dsui_2043.
Step 2: L-Cystathionine <=> L-Cysteine. L-Cystathionine + H2O <=> L-Cysteine + Ammonia + 2-Oxobutanoate (R01001, EC 4.4.1.1). Catalysed by cystathionine gamma-lyase: Dsui_2042.

Methionine degradation (module M00035, partly present):
Step 1: L-Methionine => S-Adenosyl-L-methionine. Orthophosphate + Diphosphate + S-Adenosyl-L-methionine <=> ATP + L-Methionine + H2O (R00177, EC 2.5.1.6). Catalysed by S-adenosylmethionine synthetase: Dsui_0645.
Step 2: S-Adenosyl-L-methionine => S-Adenosyl-L-homocysteine. Reaction R04858. No gene is listed for this step.
Step 3: S-Adenosyl-L-homocysteine => L-Homocysteine. S-Adenosyl-L-homocysteine + H2O <=> Adenosine + L-Homocysteine (R00192, EC 3.13.2.1). Catalysed by adenosylhomocysteinase: Dsui_0642.
Step 4: L-Serine + L-Homocysteine => L-Cystathionine. Reaction R01290 (Dsui_2043), as in step 1 of module M00338.

Further reactions:
- S-Adenosylmethioninamine => 5'-Methylthioadenosine. S-Adenosylmethioninamine + Putrescine <=> 5'-Methylthioadenosine + Spermidine (R01920, EC 2.5.1.16). Catalysed by spermidine synthase: Dsui_2757, Dsui_1838.
- 5'-Methylthioadenosine => S-Methyl-5-thio-D-ribose 1-phosphate. 5'-Methylthioadenosine + Orthophosphate <=> Adenine + S-Methyl-5-thio-D-ribose 1-phosphate (R01402, EC 2.4.2.28). Catalysed by purine-nucleoside/S-methyl-5'-thioadenosine phosphorylase / adenosine deaminase: Dsui_2531.
- S-Methyl-5-thio-D-ribose 1-phosphate <=> S-Methyl-5-thio-D-ribulose 1-phosphate (R04420, EC 5.3.1.23). Catalysed by methylthioribose-1-phosphate isomerase: Dsui_3379.
- 1,2-Dihydroxy-5-(methylthio)pent-1-en-3-one => 4-Methylthio-2-oxobutanoic acid. 1,2-Dihydroxy-5-(methylthio)pent-1-en-3-one + Oxygen <=> 4-Methylthio-2-oxobutanoic acid + Formate (R07364, EC 1.13.11.54). Catalysed by 1,2-dihydroxy-3-keto-5-methylthiopentene dioxygenase: Dsui_2065.
- 4-Methylthio-2-oxobutanoic acid => L-Methionine. 4-Methylthio-2-oxobutanoic acid + L-Glutamate <=> L-Methionine + 2-Oxoglutarate (R07396, EC 2.6.1.57). Catalysed by aromatic-amino-acid transaminase: Dsui_1904, Dsui_2433.
- Methanethiol => L-Methionine. O-Acetyl-L-homoserine + Methanethiol <=> L-Methionine + Acetate (R00651, EC 2.5.1.49). Catalysed by O-acetylhomoserine (thiol)-lyase: Dsui_2039, Dsui_3018, Dsui_2241.
- 5'-Methylthioadenosine => 5'-S-Methyl-5'-thioinosine. 5'-Methylthioadenosine + H2O <=> 5'-S-Methyl-5'-thioinosine + Ammonia (R09660, EC 3.5.4.31). Catalysed by 5-methylthioadenosine/S-adenosylhomocysteine deaminase: Dsui_1936.
- 5'-S-Methyl-5'-thioinosine => S-Methyl-5-thio-D-ribose 1-phosphate. 5'-S-Methyl-5'-thioinosine + Orthophosphate <=> Hypoxanthine + S-Methyl-5-thio-D-ribose 1-phosphate (R09668, EC 2.4.2.44). Catalysed by 5'-methylthioinosine phosphorylase: Dsui_2698.
- 1,2-Dihydroxy-5-(methylthio)pent-1-en-3-one => 3-(Methylthio)propanoate. 1,2-Dihydroxy-5-(methylthio)pent-1-en-3-one + Oxygen <=> 3-(Methylthio)propanoate + Formate + CO (R07363, EC 1.13.11.53). Catalysed by 1,2-dihydroxy-3-keto-5-methylthiopentene dioxygenase: Dsui_2065.
- S-Inosyl-L-homocysteine => S-Adenosyl-L-homocysteine. S-Adenosyl-L-homocysteine + H2O <=> S-Inosyl-L-homocysteine + Ammonia (R00193, EC 3.5.4.28). Catalysed by 5-methylthioadenosine/S-adenosylhomocysteine deaminase: Dsui_1936.
- L-Homoserine => O-Acetyl-L-homoserine. Acetyl-CoA + L-Homoserine <=> CoA + O-Acetyl-L-homoserine (R01776, EC 2.3.1.31). Catalysed by homoserine O-acetyltransferase/O-succinyltransferase: Dsui_0741.
- O-Acetyl-L-homoserine => L-Homocysteine. O-Acetyl-L-homoserine + Hydrogen sulfide <=> L-Homocysteine + Acetate (R01287, EC 2.5.1.49). Catalysed by O-acetylhomoserine (thiol)-lyase: Dsui_2039, Dsui_3018, Dsui_2241.
- O-Acetyl-L-homoserine => L-Homocysteine. O-Acetyl-L-homoserine + Thiosulfate + Thioredoxin + H+ <=> L-Homocysteine + Sulfite + Thioredoxin disulfide + Acetate (R02026). Catalysed by cystathionine gamma-synthase: Dsui_0429; O-acetylhomoserine (thiol)-lyase: Dsui_2039, Dsui_3018, Dsui_2241.
- O-Acetyl-L-homoserine => L-Cystathionine. O-Acetyl-L-homoserine + L-Cysteine <=> L-Cystathionine + Acetate (R03217, EC 2.5.1.48). Catalysed by cystathionine gamma-synthase: Dsui_0429.
- O-Succinyl-L-homoserine => 2-Oxobutanoate. O-Succinyl-L-homoserine + H2O <=> 2-Oxobutanoate + Succinate + Ammonia (R00999, EC 2.5.1.48). Catalysed by cystathionine gamma-synthase: Dsui_0429.
- 2-Oxobutanoate <=> (S)-2-Aminobutanoate. (S)-2-Aminobutanoate + 2-Oxoglutarate <=> 2-Oxobutanoate + L-Glutamate (R10991, EC 2.6.1.42). Catalysed by branched-chain amino acid aminotransferase: Dsui_2030, Dsui_3339.
- (S)-2-Aminobutanoate => gamma-L-Glutamyl-L-2-aminobutyrate. ATP + L-Glutamate + (S)-2-Aminobutanoate <=> ADP + Orthophosphate + gamma-L-Glutamyl-L-2-aminobutyrate (R10993, EC 6.3.2.2). Catalysed by glutamate---cysteine ligase: Dsui_0747.
- gamma-L-Glutamyl-L-2-aminobutyrate => Ophthalmate. ATP + gamma-L-Glutamyl-L-2-aminobutyrate + Glycine <=> ADP + Orthophosphate + Ophthalmate (R10994, EC 6.3.2.3). Catalysed by glutathione synthase: Dsui_0746.
- O-Succinyl-L-homoserine => L-Homocysteine. O-Succinyl-L-homoserine + Hydrogen sulfide <=> L-Homocysteine + Succinate (R01288, EC 2.5.1.48, 2.5.1.-). Catalysed by cystathionine gamma-synthase: Dsui_0429; O-succinylhomoserine sulfhydrylase: Dsui_3185.
- L-Cysteine <=> Pyruvate. L-Cysteine + H2O <=> Hydrogen sulfide + Pyruvate + Ammonia (R00782, EC 4.4.1.1, 4.4.1.13). Catalysed by cystathionine gamma-lyase: Dsui_2042; cysteine-S-conjugate beta-lyase: Dsui_3257.
- Mercaptopyruvate => Pyruvate. Mercaptopyruvate + Thioredoxin <=> Hydrogen sulfide + Pyruvate + Thioredoxin disulfide (R03105, EC 2.8.1.2). Catalysed by thiosulfate/3-mercaptopyruvate sulfurtransferase: Dsui_3504.
- L-Cystine => Thiocysteine. L-Cystine + H2O <=> Pyruvate + Ammonia + Thiocysteine (R02408, EC 4.4.1.1, 4.4.1.13). Catalysed by cystathionine gamma-lyase: Dsui_2042; cysteine-S-conjugate beta-lyase: Dsui_3257.
- O-Phospho-L-serine <=> 3-Phosphonooxypyruvate. O-Phospho-L-serine + 2-Oxoglutarate <=> 3-Phosphonooxypyruvate + L-Glutamate (R04173, EC 2.6.1.52). Catalysed by phosphoserine aminotransferase: Dsui_1939.
- O-Phospho-L-serine => L-Cysteine. O-Phospho-L-serine + Hydrogen sulfide <=> L-Cysteine + Orthophosphate (R07274, EC 2.5.1.47). Catalysed by cysteine synthase: Dsui_3208, Dsui_2521.
- O-Acetyl-L-serine => S-Sulfo-L-cysteine. O-Acetyl-L-serine + Thiosulfate <=> S-Sulfo-L-cysteine + Acetate (R03132, EC 2.5.1.144). Catalysed by S-sulfo-L-cysteine synthase (O-acetyl-L-serine-dependent): Dsui_1954.
- (2R)-3-Sulfolactate <=> 3-Sulfopyruvate. (2R)-3-Sulfolactate + NAD+ <=> 3-Sulfopyruvate + NADH + H+ (R07136, EC 1.1.1.37). Catalysed by malate dehydrogenase: Dsui_2209.

Compounds on the reference map, across all species:
S-Adenosyl-L-methionine; S-Adenosyl-L-homocysteine; Pyruvate; L-Alanine; L-Aspartate; Glutathione; Sulfate; L-Serine; L-Methionine; Sulfite; L-Cysteine; 2-Oxobutanoate; L-Homocysteine; 5'-Methylthioadenosine; 3-Phospho-D-glycerate; L-Homoserine; Hydrogen sulfide; Methanethiol; L-Aspartate 4-semialdehyde; L-Cystine; L-Cysteate; 3-Sulfino-L-alanine; D-Cysteine; Mercaptopyruvate; O-Acetyl-L-serine; O-Phospho-L-serine; O-Acetyl-L-homoserine; O-Succinyl-L-homoserine; S-Adenosylmethioninamine; 4-Methylthio-2-oxobutanoic acid; 1-Aminocyclopropane-1-carboxylate; L-Homocystine; Thiocysteine; Dehydroalanine; L-Cystathionine; (S)-2-Aminobutanoate; L-Methionine S-oxide; 4-Phospho-L-aspartate; 5-Methylthio-D-ribose; N-Formylmethionine; 3-Phosphonooxypyruvate; S-Inosyl-L-homocysteine; S-Ribosyl-L-homocysteine; S-Methyl-5-thio-D-ribose 1-phosphate; S-Methyl-5-thio-D-ribulose 1-phosphate; Nicotianamine; Aminoacyl-L-methionine; S-Glutathionyl-L-cysteine; 3-Sulfinylpyruvate; 3-Sulfopyruvate; 3-Mercaptolactate; S-Sulfo-L-cysteine; Ethylene; 3-(Methylthio)propanoate; Sulfur dioxide; 1-Deoxy-D-xylulose 5-phosphate; HSO3-; (S)-3-Sulfolactate; (2R)-3-Sulfolactate; 1,2-Dihydroxy-5-(methylthio)pent-1-en-3-one; 2,3-Diketo-5-methylthiopentyl-1-phosphate; 2-Hydroxy-3-keto-5-methylthiopentenyl-1-phosphate; N-Acyl-L-homoserine lactone; 5'-S-Methyl-5'-thioinosine; gamma-L-Glutamyl-L-2-aminobutyrate; Ophthalmate; S-Methyl-1-thio-D-xylulose 5-phosphate

Modules complete in this genome:
- Cysteine biosynthesis, serine => cysteine (M00021)
- Cysteine biosynthesis, homocysteine + serine => cysteine (M00338)
- Methionine biosynthesis, aspartate => homoserine => methionine (M00017)

Related pathways:
- Glycolysis / Gluconeogenesis; Alanine, aspartate and glutamate metabolism; Glycine, serine and threonine metabolism; Valine, leucine and isoleucine biosynthesis; Taurine and hypotaurine metabolism; Glutathione metabolism; Pyruvate metabolism; Propanoate metabolism; Pantothenate and CoA biosynthesis; Terpenoid backbone biosynthesis; Sulfur metabolism
